A KEGG organism pathway
Organism: Brevundimonas intermedia (Prokaryotes > Bacteria > Alphaproteobacteria > Brevundimonas)
Projected from a reference pathway through KEGG orthologs, so not all of it need apply to this organism.
Only part of this genome's gene assignments is listed here.

## Genes
rpoB (ACETKC_10725): DNA-directed RNA polymerase subunit beta [K03043; EC 2.7.7.6]
rpoC (ACETKC_10720): DNA-directed RNA polymerase subunit beta' [K03046; EC 2.7.7.6]
rpoZ (ACETKC_09015): DNA-directed RNA polymerase subunit omega [K03060; EC 2.7.7.6]

This pathway is RNA polymerase - Brevundimonas intermedia.
KEGG pathway bir03020
Class: Genetic Information Processing > Transcription
